AMP biosynthesis via de novo pathway in Streptomyces inhibens

Class: Purine metabolism. Proteins placed by automatic annotation (unreviewed entries).

Sub-pathway: AMP from IMP
Step 1 of 2: adenylosuccinate synthase (EC 6.3.4.4). Genes: purA (DY245_36060, A0A371PU52), purA (DY245_22500, A0A371Q0L7)
  IMP + L-aspartate + GTP = N(6)-(1,2-dicarboxyethyl)-AMP + GDP + phosphate + 2 H(+) [RHEA:15753]
Step 2 of 2: adenylosuccinate lyase (EC 4.3.2.2). Genes: DY245_30040 (A0A371PWP0)
  N(6)-(1,2-dicarboxyethyl)-AMP = fumarate + AMP [RHEA:16853]
  (2S)-2-[5-amino-1-(5-phospho-beta-D-ribosyl)imidazole-4-carboxamido]succinate = 5-amino-1-(5-phospho-beta-D-ribosyl)imidazole-4-carboxamide + fumarate [RHEA:23920]
